Solute transport > carrier-mediated transport > BART superfamily > AEC family > auxin transporter (PILS)
Solanum lycopersicum, MapMan bin assignment (PLAZA 5.0)

Identifier: 24.2.5.2.2
Parent bin: Solute transport > carrier-mediated transport > BART superfamily > AEC family

Genes assigned to this bin (8):
- LOC101244867 (protein PIN-LIKES 1)
- LOC101247117 (protein PIN-LIKES 3-like)
- LOC101257817 (protein PIN-LIKES 6)
- LOC101262162 (protein PIN-LIKES 2)
- LOC101263965 (protein PIN-LIKES 7-like)
- LOC101264385 (protein PIN-LIKES 3-like)
- Solyc03g031990.4
- Solyc03g032080.4
